Organism: Lonicera japonica
Source: MapMan bin assignment (PLAZA 5.0)

Reduction-based strategy (6):
Lj1C851T4, Lj5A309T28, Lj7C509G7, Lj8A18T63, Lj9A586T65, Lj9C443T18

Iron (54):
Lj1A1025T76, Lj1A1094T41, Lj1A542T44, Lj1A545T67, Lj1A546G22, Lj1A755T26, Lj1A863G59, Lj1A960T75, Lj1C331T2, Lj1C547G5, Lj1P1092T11, Lj2A157G50, Lj2A426T40, Lj2A468T74, Lj2C380G9, Lj2C69T3, Lj3A802G44, Lj3A850T101, Lj3A850T102, Lj3A863T39, Lj3A929G30, Lj3C901T9, Lj3C944T3, Lj4A16T132, Lj4A171T48,
Lj4A171T49, Lj4A172T19, Lj4A172T20, Lj4A173G11, Lj4C248T2, Lj4C801T8, Lj5C112T10, Lj5C150T18, Lj5C185T3, Lj5P224T39, Lj5P333T11, Lj6A662T58, Lj6A720T60, Lj6A754T51, Lj6C284T4, Lj6C284T5, Lj6C284T6, Lj7C570T10, Lj7C611G9, Lj8A201T87, Lj8C165T10, Lj8C63T4, Lj9A341T45, Lj9A401T63, Lj9A412T43,
Lj9C321G12, Lj9C632G1, Lj9C689T18, Lju337A5T21

Copper (14):
Lj1A1094T41 Lj1P1092T11 Lj2C36T16 Lj2C85T2 Lj2C85T5 Lj2P1071T11 Lj3A421G11 Lj3C420T1 Lj3C807G14 Lj3P959T36 Lj6A666G52 Lj7P209T18 Lj8P413T16 Lj8P417T12

MapMan bin: Nutrient uptake > metal homeostasis
Identifier: 25.4
Parent bin: Nutrient uptake
Child terms with annotated genes: Nutrient uptake > metal homeostasis > reduction-based strategy uptake (6); Nutrient uptake > metal homeostasis > iron (54); Nutrient uptake > metal homeostasis > copper (14)
